Lipid metabolism > lipid A biosynthesis > tetra-acyl-disaccharide kinase (LpxK)
Cenchrus purpureus, MapMan bin assignment (PLAZA 5.0)

Identifier: 5.6.5
Parent bin: Lipid metabolism > lipid A biosynthesis

Genes assigned to this bin (2):
- GWHGAORA034860
- GWHGAORA014426
